Pathway: Ascorbate and aldarate metabolism - Bombus huntii (Hunt bumble bee)
KEGG pathway bhun00053
Organism: Bombus huntii (Hunt bumble bee) (Eukaryotes > Animals > Insects > Hymenoptera)
The steps and any description are KEGG's general ones. This genome's genes are matched to them by orthology.
Class: Metabolism > Carbohydrate metabolism

[Ascorbate biosynthesis, animals, glucose-1P => ascorbate (module M00129, partly present)]
1) D-Glucose 1-phosphate => UDP-glucose. UTP + D-Glucose 1-phosphate <=> Diphosphate + UDP-glucose (R00289, EC 2.7.7.9). Catalysed by UTP--glucose-1-phosphate uridylyltransferase: UGP (126874391).
2) UDP-glucose => UDP-glucuronate. UDP-glucose + H2O + 2 NAD+ <=> UDP-glucuronate + 2 NADH + 2 H+ (R00286, EC 1.1.1.22). Catalysed by UDPglucose 6-dehydrogenase: sgl (126873502).
3) UDP-glucuronate <=> beta-D-Glucuronoside. UDP-glucuronate + ROH <=> UDP + beta-D-Glucuronoside (R01383, EC 2.4.1.17). Catalysed by glucuronosyltransferase: 126863632, 126863633, 126863634, 126864442, 126867400, 126867709, 126869681.
4) beta-D-Glucuronoside => D-Glucuronate. H2O + beta-D-Glucuronoside <=> D-Glucuronate + Alcohol (R01478, EC 3.2.1.31). Catalysed by beta-glucuronidase: 126865714.
5) D-Glucuronate <=> L-Gulonate. L-Gulonate + NADP+ <=> D-Glucuronate + NADPH + H+ (R01481, EC 1.1.1.2). Catalysed by alcohol dehydrogenase (NADP+): 126871940, 126872915.
6) L-Gulonate <=> L-Gulono-1,4-lactone. L-Gulono-1,4-lactone + H2O <=> L-Gulonate (R02933, EC 3.1.1.17). Catalysed by gluconolactonase: 126874193, 126874198.
7) L-Gulono-1,4-lactone => Ascorbate. Reaction R03184 then R00647 or R10053. No gene is listed for this step.

[Further reactions]
* myo-Inositol => D-Glucuronate. myo-Inositol + Oxygen <=> D-Glucuronate + H2O (R01184, EC 1.13.99.1). Catalysed by inositol oxygenase: Miox (126868811).
* UDP-glucuronate => D-Glucuronate. UDP-glucuronate + H2O <=> UDP + D-Glucuronate (R08615, EC 2.4.1.17). Catalysed by glucuronosyltransferase: 126863632, 126863633, 126863634, 126864442, 126867400, 126867709, 126869681.
* D-Glucuronolactone <=> D-Glucarate. D-Glucuronolactone + NAD+ + 2 H2O <=> D-Glucarate + NADH + H+ (R02957, EC 1.2.1.3). Catalysed by aldehyde dehydrogenase (NAD+): Aldh (126873845), 126875476; aldehyde dehydrogenase family 7 member A1: Aldh7A1 (126865816).
* 2,5-Dioxopentanoate <=> 2-Oxoglutarate. 2,5-Dioxopentanoate + NADP+ + H2O <=> 2-Oxoglutarate + NADPH + H+ (R00264, EC 1.2.1.3). Catalysed by aldehyde dehydrogenase (NAD+): Aldh, 126875476.
